Cysteine biosynthesis in Granulicella tundricola MP5ACTX9

Genome GCF_000178975.2 (Acidobacteriota); 7 of 8 orthologous groups present.

- CysN, Sulfate adenylyltransferase large subunit (COG2895; EC 2.7.7.4): ACIX9_RS00900 (WP_013578586.1, 606 aa)
  sulfate + ATP + H(+) = adenosine 5'-phosphosulfate + diphosphate
- CysC, Adenylylsulfate kinase (COG0529; EC 2.7.1.25): ACIX9_RS04000 (WP_013579192.1, 170 aa)
  adenosine 5'-phosphosulfate + ATP = 3'-phosphoadenylyl sulfate + ADP + H(+)
- CysH, Phosphoadenylyl sulfate (PAPS) reductase (COG0175; EC 1.8.4.8): ACIX9_RS00895 (WP_013578585.1, 253 aa), ACIX9_RS00905 (WP_013578587.1, 316 aa)
  [thioredoxin]-disulfide + sulfite + adenosine 3',5'-bisphosphate + 2 H(+) = [thioredoxin]-dithiol + 3'-phosphoadenylyl sulfate
- CysJ, Sulfite reductase alpha subunit (flavoprotein) (COG0369; EC 1.8.1.2): ACIX9_RS00625 (WP_013578532.1, 577 aa), ACIX9_RS10590 (WP_013580483.1, 394 aa)
  hydrogen sulfide + 3 NADP(+) + 3 H2O = sulfite + 3 NADPH + 4 H(+)
- CysI, Sulfite reductase beta subunit (hemoprotein) (COG0155; EC 1.8.1.2): ACIX9_RS00630 (WP_013578533.1, 602 aa), ACIX9_RS10420 (WP_013580449.1, 582 aa), ACIX9_RS21195 (WP_013582239.1, 421 aa)
  hydrogen sulfide + 3 NADP(+) + 3 H2O = sulfite + 3 NADPH + 4 H(+)
- CysE, Serine acetyltransferase (COG1045; EC 2.3.1.30): ACIX9_RS09350 (WP_013580232.1, 180 aa)
  L-serine + acetyl-CoA = O-acetyl-L-serine + CoA
- CysK, Cysteine synthase (COG0031; EC 2.5.1.47): ACIX9_RS14285 (WP_013581200.1, 318 aa)
  O-acetyl-L-serine + hydrogen sulfide = L-cysteine + acetate
Not found in this genome: MET3 (COG2046)
